Organism: Chlamydomonas reinhardtii
Source: PlantRegMap
Method: promoter scan with the factor's binding motif, no further support

Genes with the motif in their promoter (182):
Cre01.g007051, Cre01.g009350, Cre01.g009400, Cre01.g012150, Cre01.g031700, Cre01.g031726, Cre01.g034700, Cre01.g036250, Cre01.g040250, Cre01.g040650, Cre01.g040701, Cre01.g044276, Cre01.g046150, Cre02.g076750, Cre02.g078750, Cre02.g086456, Cre02.g087250, Cre02.g087300, Cre02.g091000, Cre02.g091400, Cre02.g095092, Cre02.g095093, Cre02.g114350, Cre02.g115226, Cre02.g119751,
Cre02.g119850, Cre02.g141486, Cre02.g141966, Cre02.g143300, Cre02.g143527, Cre02.g144800, Cre03.g165000, Cre03.g177850, Cre03.g179700, Cre03.g186950, Cre03.g191100, Cre03.g191150, Cre03.g193450, Cre03.g199650, Cre03.g201552, Cre03.g202785, Cre03.g202850, Cre03.g203121, Cre03.g208557, Cre04.g214150, Cre04.g214200, Cre04.g214800, Cre04.g214801, Cre04.g217900, Cre04.g217937,
Cre04.g222050, Cre04.g223900, Cre04.g229398, Cre05.g236350, Cre05.g238353, Cre05.g240050, Cre05.g241639, Cre05.g242750, Cre05.g245101, Cre05.g246400, Cre05.g248000, Cre06.g253200, Cre06.g257800, Cre06.g261050, Cre06.g261100, Cre06.g266550, Cre06.g270300, Cre06.g270350, Cre06.g278184, Cre06.g278210, Cre06.g279500, Cre06.g284950, Cre06.g293450, Cre06.g298950, Cre06.g301500,
Cre06.g301550, Cre06.g302600, Cre07.g326700, Cre07.g329882, Cre07.g332066, Cre07.g341050, Cre07.g341556, Cre07.g346525, Cre07.g349167, Cre07.g356650, Cre08.g358250, Cre08.g358535, Cre08.g358700, Cre08.g361950, Cre08.g362019, Cre08.g365632, Cre08.g371533, Cre08.g371566, Cre08.g382950, Cre08.g383550, Cre09.g387023, Cre09.g387060, Cre09.g388450, Cre09.g388500, Cre09.g390763,
Cre09.g390800, Cre09.g392060, Cre09.g394028, Cre09.g399551, Cre09.g399900, Cre09.g399950, Cre09.g401108, Cre09.g405106, Cre09.g409300, Cre09.g410350, Cre09.g410400, Cre09.g410700, Cre09.g416300, Cre09.g416750, Cre10.g419450, Cre10.g432301, Cre10.g435350, Cre10.g438783, Cre10.g449501, Cre10.g453700, Cre10.g454200, Cre10.g454850, Cre10.g460600, Cre10.g466550, Cre11.g467559,
Cre11.g467566, Cre11.g467716, Cre11.g467736, Cre11.g467737, Cre11.g467788, Cre11.g477733, Cre12.g493700, Cre12.g505100, Cre12.g507557, Cre12.g508200, Cre12.g512200, Cre12.g522150, Cre12.g526883, Cre12.g527800, Cre12.g536100, Cre12.g538550, Cre12.g541400, Cre12.g545650, Cre12.g558550, Cre13.g562950, Cre13.g567300, Cre13.g578950, Cre13.g579000, Cre13.g579350, Cre13.g579500,
Cre13.g585200, Cre13.g592150, Cre13.g603850, Cre14.g618350, Cre14.g619900, Cre14.g628237, Cre14.g630847, Cre14.g630859, Cre15.g639500, Cre15.g643500, Cre16.g647950, Cre16.g650151, Cre16.g654300, Cre16.g654350, Cre16.g661000, Cre16.g664801, Cre16.g669125, Cre16.g669126, Cre16.g670100, Cre16.g686900, Cre16.g689950, Cre17.g697624, Cre17.g703600, Cre17.g703650, Cre17.g711450,
Cre17.g719950, Cre17.g722526, Cre17.g722851, Cre17.g724550, Cre17.g729901, Cre17.g730650, Cre17.g730700

Regulon: Cre05.g238250 targets
